Prephenate biosynthesis in Pandoraea oxalativorans

Class: Metabolic intermediate biosynthesis. Proteins placed by automatic annotation (unreviewed entries).

Sub-pathway: prephenate from chorismate
Step 1 of 1: chorismate mutase (EC 5.4.99.5); prephenate dehydratase (EC 4.2.1.51). Genes: MB84_10765 (A0A0E3YDE4)
  chorismate = prephenate [RHEA:13897]
  prephenate + H(+) = 3-phenylpyruvate + CO2 + H2O [RHEA:21648]

Not placed at a step:
Other members. Genes: MB84_11045 (A0A0E3YFC8)
